Lysine degradation - Nitrosomonas communis
KEGG pathway nco00310
Organism: Nitrosomonas communis (Prokaryotes > Bacteria > Betaproteobacteria > Nitrosomonas)
Projected from a reference pathway through KEGG orthologs, so not all of it need apply to this organism.
Class: Metabolism > Amino acid metabolism

## Reactions
- 5-Oxopentanoate <=> Glutarate. 5-Oxopentanoate + NAD+ + H2O <=> Glutarate + NADH + H+ (R02401, EC 1.2.1.20). Catalysed by succinate-semialdehyde dehydrogenase / glutarate-semialdehyde dehydrogenase: AAW31_16950.
- Acetoacetyl-CoA => Acetyl-CoA. 2 Acetyl-CoA <=> CoA + Acetoacetyl-CoA (R00238, EC 2.3.1.9). Catalysed by acetyl-CoA C-acetyltransferase: AAW31_08480.
- [Dihydrolipoyllysine-residue succinyltransferase] S-glutaryldihydrolipoyllysine => Glutaryl-CoA. Glutaryl-CoA + Enzyme N6-(dihydrolipoyl)lysine <=> CoA + [Dihydrolipoyllysine-residue succinyltransferase] S-glutaryldihydrolipoyllysine (R02571, EC 2.3.1.61). Catalysed by 2-oxoglutarate dehydrogenase E2 component (dihydrolipoamide succinyltransferase): AAW31_16440.
- Enzyme N6-(dihydrolipoyl)lysine => Enzyme N6-(lipoyl)lysine. Enzyme N6-(dihydrolipoyl)lysine + NAD+ <=> Enzyme N6-(lipoyl)lysine + NADH + H+ (R07618, EC 1.8.1.4). Catalysed by dihydrolipoyl dehydrogenase: AAW31_03535, AAW31_14310, AAW31_15560.
- D-Lysine <=> 6-Amino-2-oxohexanoate. D-Lysine + 2-Oxo acid <=> 6-Amino-2-oxohexanoate + D-Amino acid (R02851, EC 2.6.1.21). Catalysed by D-alanine transaminase: AAW31_11390.
